One subsystem of Path2Models BMID000000142661, a genome-scale metabolic model of Erwinia sp. (strain Ejp617): 1 reaction and 1 gene.
The model assigns no subsystems; reactions are grouped by the KEGG pathway of their KEGG reaction, so a group may be only a fragment of its pathway. Arrows are two-way because the pipeline did not curate directions.

1. delta2-isopentenyl-diphosphate:tRNA isopentenyltransferase, EC 2.5.1.75, 2.5.1.8
   Dimethylallyl diphosphate + polynucleotide ⇌ diphosphate(3-) + tRNA containing 6-isopentenyladenosine  (intracellular)
   Genes: EJP617_06010
   KEGG R01122

Subsystem: Zeatin biosynthesis